Cysteine and methionine metabolism - Serratia liquefaciens
KEGG pathway slq00270
Organism: Serratia liquefaciens (Prokaryotes > Bacteria > Enterobacteria > Serratia)
Genes are placed on KEGG's reference pathway by orthology. The organism may not use every step.
Only part of this genome's gene assignments is listed here.
Class: Metabolism > Amino acid metabolism

[Methionine salvage pathway (module M00034, complete in this genome)]
1) L-Methionine => S-Adenosyl-L-methionine. Orthophosphate + Diphosphate + S-Adenosyl-L-methionine <=> ATP + L-Methionine + H2O (R00177, EC 2.5.1.6). Catalysed by S-adenosylmethionine synthetase: M495_20755.
2) S-Adenosyl-L-methionine => S-Adenosylmethioninamine. S-Adenosyl-L-methionine + H+ <=> S-Adenosylmethioninamine + CO2 (R00178, EC 4.1.1.50). Catalysed by S-adenosylmethionine decarboxylase: M495_20880.
3) S-Adenosylmethioninamine => 5'-Methylthioadenosine. S-Adenosylmethioninamine + Putrescine <=> 5'-Methylthioadenosine + Spermidine (R01920, EC 2.5.1.16). Catalysed by spermidine synthase: M495_20875.
4) 5'-Methylthioadenosine => 5-Methylthio-D-ribose. 5'-Methylthioadenosine + H2O <=> Adenine + 5-Methylthio-D-ribose (R01401, EC 3.2.2.9). Catalysed by adenosylhomocysteine nucleosidase: M495_03300, M495_07735.
5) 5-Methylthio-D-ribose => S-Methyl-5-thio-D-ribose 1-phosphate. ATP + 5-Methylthio-D-ribose <=> ADP + S-Methyl-5-thio-D-ribose 1-phosphate (R04143, EC 2.7.1.100). Catalysed by 5-methylthioribose kinase: M495_04020.
  Alternative to steps 4-5: 5'-Methylthioadenosine => S-Methyl-5-thio-D-ribose 1-phosphate. 5'-Methylthioadenosine + Orthophosphate <=> Adenine + S-Methyl-5-thio-D-ribose 1-phosphate (R01402, EC 2.4.2.28). Catalysed by purine-nucleoside/S-methyl-5'-thioadenosine phosphorylase / adenosine deaminase: M495_03680.
6) S-Methyl-5-thio-D-ribose 1-phosphate <=> S-Methyl-5-thio-D-ribulose 1-phosphate (R04420, EC 5.3.1.23). Catalysed by methylthioribose-1-phosphate isomerase: M495_04015.
7) S-Methyl-5-thio-D-ribulose 1-phosphate => 2,3-Diketo-5-methylthiopentyl-1-phosphate. S-Methyl-5-thio-D-ribulose 1-phosphate <=> 2,3-Diketo-5-methylthiopentyl-1-phosphate + H2O (R07392, EC 4.2.1.109). Catalysed by methylthioribulose-1-phosphate dehydratase: M495_04000.
8) 2,3-Diketo-5-methylthiopentyl-1-phosphate => 2-Hydroxy-3-keto-5-methylthiopentenyl-1-phosphate. Reaction R07393.
9) 2-Hydroxy-3-keto-5-methylthiopentenyl-1-phosphate => 1,2-Dihydroxy-5-(methylthio)pent-1-en-3-one. Reaction R07394.
  Alternative to steps 8-9: 2,3-Diketo-5-methylthiopentyl-1-phosphate => 1,2-Dihydroxy-5-(methylthio)pent-1-en-3-one. 2,3-Diketo-5-methylthiopentyl-1-phosphate + H2O <=> 1,2-Dihydroxy-5-(methylthio)pent-1-en-3-one + Orthophosphate (R07395, EC 3.1.3.77). Catalysed by enolase-phosphatase E1: M495_04005.
10) 1,2-Dihydroxy-5-(methylthio)pent-1-en-3-one => 4-Methylthio-2-oxobutanoic acid. 1,2-Dihydroxy-5-(methylthio)pent-1-en-3-one + Oxygen <=> 4-Methylthio-2-oxobutanoic acid + Formate (R07364, EC 1.13.11.54). Catalysed by 1,2-dihydroxy-3-keto-5-methylthiopentene dioxygenase: M495_04010.
11) 4-Methylthio-2-oxobutanoic acid => L-Methionine. 4-Methylthio-2-oxobutanoic acid + L-Glutamate <=> L-Methionine + 2-Oxoglutarate (R07396, EC 2.6.1.57). Catalysed by aromatic-amino-acid transaminase: M495_15750, M495_22380.

[Methionine biosynthesis, aspartate => homoserine => methionine (module M00017, complete in this genome)]
1) L-Aspartate => 4-Phospho-L-aspartate. ATP + L-Aspartate <=> ADP + 4-Phospho-L-aspartate (R00480, EC 2.7.2.4). Catalysed by aspartate kinase: M495_22555; bifunctional aspartokinase / homoserine dehydrogenase 1: thrA (M495_02775); bifunctional aspartokinase / homoserine dehydrogenase 2: metL (M495_24010).
2) 4-Phospho-L-aspartate => L-Aspartate 4-semialdehyde. L-Aspartate 4-semialdehyde + Orthophosphate + NADP+ <=> 4-Phospho-L-aspartate + NADPH + H+ (R02291, EC 1.2.1.11). Catalysed by aspartate-semialdehyde dehydrogenase: M495_23420.
3) L-Aspartate 4-semialdehyde <=> L-Homoserine. L-Homoserine + NAD+ <=> L-Aspartate 4-semialdehyde + NADH + H+ (R01773, EC 1.1.1.3). Catalysed by bifunctional aspartokinase / homoserine dehydrogenase 1: thrA; bifunctional aspartokinase / homoserine dehydrogenase 2: metL. Alternatively: L-Homoserine + NADP+ <=> L-Aspartate 4-semialdehyde + NADPH + H+ (R01775, EC 1.1.1.3). Catalysed by bifunctional aspartokinase / homoserine dehydrogenase 1: thrA; bifunctional aspartokinase / homoserine dehydrogenase 2: metL.
4) L-Homoserine <=> O-Succinyl-L-homoserine. Succinyl-CoA + L-Homoserine <=> CoA + O-Succinyl-L-homoserine (R01777, EC 2.3.1.46). Catalysed by homoserine O-succinyltransferase/O-acetyltransferase: M495_22705.
5) O-Succinyl-L-homoserine => L-Cystathionine. O-Succinyl-L-homoserine + L-Cysteine <=> L-Cystathionine + Succinate (R03260, EC 2.5.1.48). Catalysed by cystathionine gamma-synthase: M495_24015.
6) From the product of step 3: L-Homoserine => O-Phospho-L-homoserine. ATP + L-Homoserine <=> ADP + O-Phospho-L-homoserine (R01771, EC 2.7.1.39). Catalysed by homoserine kinase: M495_02780.
7) O-Phospho-L-homoserine => L-Cystathionine. Reaction R13363.
8) L-Cystathionine => L-Homocysteine. L-Cystathionine + H2O <=> L-Homocysteine + Ammonia + Pyruvate (R01286, EC 4.4.1.13). Catalysed by cysteine-S-conjugate beta-lyase: M495_21255; cysteine-S-conjugate beta-lyase: M495_11255, M495_14010, M495_18630.
9) L-Homocysteine => L-Methionine. 5-Methyltetrahydrofolate + L-Homocysteine <=> Tetrahydrofolate + L-Methionine (R00946, EC 2.1.1.13). Catalysed by 5-methyltetrahydrofolate--homocysteine methyltransferase: metH (M495_22610). Alternatively: 5-Methyltetrahydropteroyltri-L-glutamate + L-Homocysteine <=> Tetrahydropteroyltri-L-glutamate + L-Methionine (R04405, EC 2.1.1.14). Catalysed by 5-methyltetrahydropteroyltriglutamate--homocysteine methyltransferase: M495_01070, M495_16105.

[Methionine degradation (module M00035, complete in this genome)]
1) L-Methionine => S-Adenosyl-L-methionine. Reaction R00177 (M495_20755), as in step 1 of module M00034.
2) S-Adenosyl-L-methionine => S-Adenosyl-L-homocysteine. S-Adenosyl-L-methionine + DNA cytosine <=> S-Adenosyl-L-homocysteine + 5-Methylcytosine in DNA (R04858, EC 2.1.1.37). Catalysed by DNA (cytosine-5)-methyltransferase 1: M495_10445.
3) S-Adenosyl-L-homocysteine => L-Homocysteine. S-Adenosyl-L-homocysteine + H2O <=> Adenosine + L-Homocysteine (R00192, EC 3.13.2.1). Catalysed by adenosylhomocysteinase: M495_06160.
4) L-Serine + L-Homocysteine => L-Cystathionine. L-Serine + L-Homocysteine <=> L-Cystathionine + H2O (R01290, EC 4.2.1.22). Catalysed by cystathionine beta-synthase: M495_07685.

[Cysteine biosynthesis, methionine => cysteine (module M00609, partly present)]
1) L-Methionine => S-Adenosyl-L-methionine. Reaction R00177 (M495_20755), as in step 1 of module M00034.
2) S-Adenosyl-L-methionine => S-Adenosyl-L-homocysteine. Reaction R10404.
3) S-Adenosyl-L-homocysteine => S-Ribosyl-L-homocysteine. S-Adenosyl-L-homocysteine + H2O <=> S-Ribosyl-L-homocysteine + Adenine (R00194, EC 3.2.2.9). Catalysed by adenosylhomocysteine nucleosidase: M495_03300, M495_07735.
4) S-Ribosyl-L-homocysteine => L-Homocysteine. S-Ribosyl-L-homocysteine <=> (S)-4,5-Dihydroxypentane-2,3-dione + L-Homocysteine (R01291, EC 4.4.1.21). Catalysed by S-ribosylhomocysteine lyase: M495_03600.
5) L-Homocysteine => L-Cystathionine. Reaction R10305.
6) L-Cystathionine <=> L-Cysteine. L-Cystathionine + H2O <=> L-Cysteine + Ammonia + 2-Oxobutanoate (R01001, EC 4.4.1.1). Catalysed by cystathionine gamma-lyase: M495_07680.

[Further reactions]
  O-Acetyl-L-serine + Hydrogen sulfide => L-Cysteine. O-Acetyl-L-serine + Hydrogen sulfide <=> L-Cysteine + Acetate (R00897, EC 2.5.1.47). Catalysed by cysteine synthase: M495_04750, M495_17750.
  L-Methionine => Methanethiol. L-Methionine + H2O <=> Methanethiol + Ammonia + 2-Oxobutanoate (R00654, EC 4.4.1.11). Catalysed by methionine-gamma-lyase: M495_03355.
  5'-Methylthioadenosine => 5'-S-Methyl-5'-thioinosine. 5'-Methylthioadenosine + H2O <=> 5'-S-Methyl-5'-thioinosine + Ammonia (R09660, EC 3.5.4.31). Catalysed by 5-methylthioadenosine/S-adenosylhomocysteine deaminase: M495_21290.
  1,2-Dihydroxy-5-(methylthio)pent-1-en-3-one => 3-(Methylthio)propanoate. 1,2-Dihydroxy-5-(methylthio)pent-1-en-3-one + Oxygen <=> 3-(Methylthio)propanoate + Formate + CO (R07363, EC 1.13.11.53). Catalysed by 1,2-dihydroxy-3-keto-5-methylthiopentene dioxygenase: M495_04010.
  L-Homocysteine => L-Methionine. S-Methyl-L-methionine + L-Homocysteine <=> 2 L-Methionine (R11063, EC 2.1.1.10). Catalysed by homocysteine S-methyltransferase: M495_17885.
  S-Inosyl-L-homocysteine => S-Adenosyl-L-homocysteine. S-Adenosyl-L-homocysteine + H2O <=> S-Inosyl-L-homocysteine + Ammonia (R00193, EC 3.5.4.28). Catalysed by 5-methylthioadenosine/S-adenosylhomocysteine deaminase: M495_21290.
  L-Homoserine => O-Acetyl-L-homoserine. Acetyl-CoA + L-Homoserine <=> CoA + O-Acetyl-L-homoserine (R01776, EC 2.3.1.31). Catalysed by homoserine O-succinyltransferase/O-acetyltransferase: M495_22705.
  O-Acetyl-L-homoserine => L-Homocysteine. O-Acetyl-L-homoserine + Thiosulfate + Thioredoxin + H+ <=> L-Homocysteine + Sulfite + Thioredoxin disulfide + Acetate (R02026). Catalysed by cystathionine gamma-synthase: M495_24015.
  O-Acetyl-L-homoserine => L-Cystathionine. O-Acetyl-L-homoserine + L-Cysteine <=> L-Cystathionine + Acetate (R03217, EC 2.5.1.48). Catalysed by cystathionine gamma-synthase: M495_24015.
  O-Succinyl-L-homoserine => 2-Oxobutanoate. O-Succinyl-L-homoserine + H2O <=> 2-Oxobutanoate + Succinate + Ammonia (R00999, EC 2.5.1.48). Catalysed by cystathionine gamma-synthase: M495_24015.
  2-Oxobutanoate <=> (S)-2-Aminobutanoate. (S)-2-Aminobutanoate + 2-Oxoglutarate <=> 2-Oxobutanoate + L-Glutamate (R10991, EC 2.6.1.42). Catalysed by branched-chain amino acid aminotransferase: M495_23830.
  (S)-2-Aminobutanoate => gamma-L-Glutamyl-L-2-aminobutyrate. ATP + L-Glutamate + (S)-2-Aminobutanoate <=> ADP + Orthophosphate + gamma-L-Glutamyl-L-2-aminobutyrate (R10993, EC 6.3.2.2). Catalysed by glutamate---cysteine ligase: M495_03595.
  O-Succinyl-L-homoserine => L-Homocysteine. O-Succinyl-L-homoserine + Hydrogen sulfide <=> L-Homocysteine + Succinate (R01288, EC 2.5.1.48). Catalysed by cystathionine gamma-synthase: M495_24015.
  L-Cysteine <=> Pyruvate. L-Cysteine + H2O <=> Hydrogen sulfide + Pyruvate + Ammonia (R00782, EC 4.4.1.1, 4.4.1.13, 4.4.1.28). Catalysed by cystathionine gamma-lyase: M495_07680; cysteine-S-conjugate beta-lyase: M495_21255; cysteine-S-conjugate beta-lyase: M495_11255, M495_14010, M495_18630; L-cysteine desulfidase: M495_04750.
  3-Sulfino-L-alanine => 3-Sulfinylpyruvate. 3-Sulfino-L-alanine + 2-Oxoglutarate <=> 3-Sulfinylpyruvate + L-Glutamate (R02619, EC 2.6.1.1). Catalysed by aspartate aminotransferase: M495_08165.
  Mercaptopyruvate => Pyruvate. Mercaptopyruvate + Thioredoxin <=> Hydrogen sulfide + Pyruvate + Thioredoxin disulfide (R03105, EC 2.8.1.2). Catalysed by thiosulfate/3-mercaptopyruvate sulfurtransferase: M495_06650.
  L-Cysteine <=> Mercaptopyruvate. L-Cysteine + 2-Oxoglutarate <=> Mercaptopyruvate + Glutamate (R00896, EC 2.6.1.1). Catalysed by aspartate aminotransferase: M495_08165.
  L-Cysteate <=> 3-Sulfopyruvate. L-Cysteate + 2-Oxoglutarate <=> 3-Sulfopyruvate + L-Glutamate (R02433, EC 2.6.1.1). Catalysed by aspartate aminotransferase: M495_08165.
  L-Cysteine <=> D-Cysteine (R00903, EC 5.1.1.10). Catalysed by amino-acid racemase: M495_17530.
  D-Cysteine => Pyruvate. D-Cysteine + H2O <=> Hydrogen sulfide + Ammonia + Pyruvate (R01874, EC 4.4.1.15). Catalysed by D-cysteine desulfhydrase: M495_15115.
  L-Cystine => Thiocysteine. L-Cystine + H2O <=> Pyruvate + Ammonia + Thiocysteine (R02408, EC 4.4.1.1, 4.4.1.13). Catalysed by cystathionine gamma-lyase: M495_07680; cysteine-S-conjugate beta-lyase: M495_21255; cysteine-S-conjugate beta-lyase: M495_11255, M495_14010, M495_18630.
  L-Serine => Dehydroalanine. L-Serine <=> Dehydroalanine + H2O (R00590, EC 4.3.1.17). Catalysed by L-serine dehydratase: M495_07700, M495_14120.
  O-Phospho-L-serine <=> 3-Phosphonooxypyruvate. O-Phospho-L-serine + 2-Oxoglutarate <=> 3-Phosphonooxypyruvate + L-Glutamate (R04173, EC 2.6.1.52). Catalysed by phosphoserine aminotransferase: M495_08040.
  3-Phosphonooxypyruvate <=> 3-Phospho-D-glycerate. 3-Phospho-D-glycerate + NAD+ <=> 3-Phosphonooxypyruvate + NADH + H+ (R01513, EC 1.1.1.95). Catalysed by D-3-phosphoglycerate dehydrogenase / 2-oxoglutarate reductase: M495_12425, M495_20485.
  O-Phospho-L-serine => L-Cysteine. O-Phospho-L-serine + Hydrogen sulfide <=> L-Cysteine + Orthophosphate (R07274, EC 2.5.1.47). Catalysed by cysteine synthase: M495_04750, M495_17750.
  O-Acetyl-L-serine => S-Sulfo-L-cysteine. O-Acetyl-L-serine + Thiosulfate <=> S-Sulfo-L-cysteine + Acetate (R03132, EC 2.5.1.144). Catalysed by S-sulfo-L-cysteine synthase (O-acetyl-L-serine-dependent): M495_17795.
  L-Methionine S-oxide => L-Methionine. L-Methionine + Thioredoxin disulfide + H2O <=> L-Methionine S-oxide + Thioredoxin (R02025, EC 1.8.4.14). Catalysed by L-methionine (R)-S-oxide reductase: M495_10265.
  (2R)-3-Sulfolactate <=> 3-Sulfopyruvate. (2R)-3-Sulfolactate + NAD+ <=> 3-Sulfopyruvate + NADH + H+ (R07136, EC 1.1.1.37). Catalysed by malate dehydrogenase: M495_01670.

[Modules complete in this genome]
  Methionine degradation (M00035)
  Methionine salvage pathway (M00034)
  Cysteine biosynthesis, homocysteine + serine => cysteine (M00338)
  Methionine biosynthesis, aspartate => homoserine => methionine (M00017)
